FMN biosynthesis in Paraburkholderia dinghuensis

Class: Cofactor biosynthesis. Proteins placed by automatic annotation (unreviewed entries).

Sub-pathway: FMN from riboflavin (ATP route)
Step 1 of 1: riboflavin kinase (EC 2.7.1.26); FAD synthase (EC 2.7.7.2). Genes: D1Y85_01650 (A0A3N6QB74)
  riboflavin + ATP = FMN + ADP + H(+) [RHEA:14357]
  FMN + ATP + H(+) = FAD + diphosphate [RHEA:17237]
